D-alanine biosynthesis in Streptomyces mobaraensis

Class: Amino-acid biosynthesis. Proteins placed by automatic annotation (unreviewed entries).

Sub-pathway: D-alanine from L-alanine
Step 1 of 1: alanine racemase (EC 5.1.1.1). Genes: alr (FRZ00_22730, A0A5N5W514)
  L-alanine = D-alanine [RHEA:20249]
